Pathway: beta-Lactam resistance - Cupriavidus cauae
KEGG pathway ccax01501
Organism: Cupriavidus cauae (Prokaryotes > Bacteria > Betaproteobacteria > Cupriavidus)
Derived from the reference map by orthology, which does not show that the pathway is active here.
Class: Human Diseases > Drug resistance: antimicrobial

The beta-lactam antibiotics are the most widely used group of antibiotics, which exert their effect by interfering with the structural crosslinking of peptidoglycans in bacterial cell walls. Over the past decades, a rapid increase in the number of beta-lactam-resistant clinical isolates is observed. Bacterial resistance to beta-lactam antibiotics can be achieved by any of the following strategies: producing inactivating enzymes called beta-lactamases, altering the beta-lactam targets of penicillin-binding proteins (PBPs), reducing transport of beta-lactams into the periplasmic space via changes in porins, and using the mechanisms for exclusion of beta-lactams by way of efflux pumps. Resistance may result from intrinsic properties of organisms, through gene mutations, and through plasmid- and transposon-specified genes.

Interactions and regulation (reference wiring, genes placed by orthology)
- Key: -> activation, -| inhibition, => induced expression, =| repressed expression, --- binding, -+- dissociation, ..> indirect effect, -/- lost interaction, ... state change.
- KZ686_22560 [ampC] -| beta-Lactam antibiotics
- beta-Lactam antibiotics -| KZ686_21730 [mrcA]/KZ686_02190 [mrcA]; mrdA; KZ686_01395 [ftsI]; the complex of KZ686_21670 [acrB]/KZ686_03645 [acrB] + KZ686_06885 [acrA]/KZ686_21665 [acrA]/KZ686_03640 [acrA] + KZ686_06865 [tolC]/KZ686_21840 [oprM]/KZ686_03650 [oprM]
- blaOXA -| beta-Lactam antibiotics

Genes
- nagZ (KZ686_13950): beta-N-acetylhexosaminidase [K01207; EC 3.2.1.52]
- KZ686_22560: beta-lactamase [K01467; EC 3.5.2.6]
- KZ686_06885: efflux RND transporter periplasmic adaptor subunit [K03585]
- KZ686_21665: efflux RND transporter periplasmic adaptor subunit [K03585]
- KZ686_03640: efflux RND transporter periplasmic adaptor subunit [K03585]
- KZ686_21670: efflux RND transporter permease subunit [K18138]
- KZ686_03645: efflux RND transporter permease subunit [K18138]
- KZ686_21840: efflux transporter outer membrane subunit [K18139]
- KZ686_03650: efflux transporter outer membrane subunit [K18139]
- KZ686_06865: TolC family outer membrane protein [K12340]
- KZ686_21730: transglycosylase domain-containing protein [K05366; EC 2.4.99.28, 3.4.16.4]
- KZ686_02190: penicillin-binding protein 1A [K05366; EC 2.4.99.28, 3.4.16.4]
- mrdA (KZ686_04030): penicillin-binding protein 2 [K05515; EC 3.4.16.4]
- KZ686_01395: penicillin-binding protein 2 [K03587; EC 3.4.16.4]
- blaOXA (KZ686_17420): class D beta-lactamase [K17838; EC 3.5.2.6]
